A KEGG organism pathway
Organism: Megalobrama amblycephala (Wuchang bream) (Eukaryotes > Animals > Fishes > Cypriniformes)
Genes are placed on KEGG's reference pathway by orthology. The organism may not use every step.

Genes
pold1 (125279432): DNA polymerase delta catalytic subunit [K02327; EC 2.7.7.7]
pold2 (125280208): DNA polymerase delta subunit 2 [K02328]
ssbp1 (125244854): single-strand DNA-binding protein [K03111]
pold3 (125252915): DNA polymerase delta subunit 3 [K03504]
pold4 (125272225): DNA polymerase delta subunit 4 [K03505]
pcna (125262310): proliferating cell nuclear antigen [K04802]
rpa1 (125249165): replication protein A 70 kDa DNA-binding subunit [K07466]
mlh1 (125276705): DNA mismatch repair protein MLH1 [K08734]
msh2 (125255644): DNA mismatch repair protein MSH2 [K08735]
msh3 (125267516): DNA mismatch repair protein MSH3 [K08736]
msh6 (125276449): DNA mismatch repair protein MSH6 [K08737]
mlh3 (125260029): DNA mismatch repair protein MLH3 [K08739]
rpa2 (125242833): replication factor A2 [K10739]
rpa3 (125274720): replication factor A3 [K10740]
exo1 (125268725): exonuclease 1 [K10746; EC 3.1.-.-]
lig1 (125250906): LOW QUALITY PROTEIN: DNA ligase 1 [K10747; EC 6.5.1.1, 6.5.1.6, 6.5.1.7]
rfc1 (125273160): replication factor C subunit 1 [K10754]
rfc2 (125253310): replication factor C subunit 2 [K10755]
rfc4 (125274480): replication factor C subunit 4 [K10755]
rfc3 (125262750): replication factor C subunit 3 isoform X1 [K10756]
rfc5 (125267324): replication factor C subunit 5 isoform X1 [K10756]
pms2 (125254999): DNA mismatch repair protein PMS2 [K10858]

This pathway is Mismatch repair - Megalobrama amblycephala (Wuchang bream).
KEGG pathway mamb03430
Class: Genetic Information Processing > Replication and repair
